A KEGG organism pathway
Organism: Alternaria dauci (Eukaryotes > Fungi > Ascomycetes > Dothideomycetes)
Genes are placed on KEGG's reference pathway by orthology. The organism may not use every step.

Genes
- ACET3X_008690 (96089012): ATP-binding cassette, subfamily C (CFTR/MRP), member 1 [K05665; EC 7.6.2.3]
- ACET3X_006397 (96086719): LMBR1 domain-containing protein 1 [K14617]

This pathway is Vitamin digestion and absorption - Alternaria dauci.
KEGG pathway adac04977
Class: Organismal Systems > Digestive system
